Pathway: RNA degradation - Saccharothrix syringae
KEGG pathway ssyi03018
Organism: Saccharothrix syringae (Prokaryotes > Bacteria > Actinomycetota > Saccharothrix)
Derived from the reference map by orthology, which does not show that the pathway is active here.
Class: Genetic Information Processing > Folding, sorting and degradation

Genes:
  EKG83_06930: Rne/Rng family ribonuclease [K08300; EC 3.1.26.12]
  EKG83_03555: phosphopyruvate hydratase [K01689; EC 4.2.1.11]
  EKG83_39090: polyribonucleotide nucleotidyltransferase [K00962; EC 2.7.7.8]
  EKG83_33990: DEAD/DEAH box helicase [K05592; EC 5.6.2.7]
  EKG83_06965: RecQ family ATP-dependent DNA helicase [K03654; EC 5.6.2.4]
  EKG83_12535: ATP-dependent DNA helicase RecQ [K03654; EC 5.6.2.4]
  recQ (EKG83_37975): DNA helicase RecQ [K03654; EC 5.6.2.4]
  EKG83_32380: transcription termination factor Rho [K03628]
  EKG83_41105: transcription termination factor Rho [K03628]
  EKG83_38995: ribonuclease J [K12574; EC 3.1.-.-]
  EKG83_02905: Hsp70 family protein [K04043]
  EKG83_15215: Hsp70 family protein [K04043]
  EKG83_43740: type VII secretion-associated protein [K04043]
  dnaK (EKG83_45815): molecular chaperone DnaK [K04043]
  groL (EKG83_02260): chaperonin GroEL [K04077; EC 5.6.1.7]
  groL (EKG83_43600): chaperonin GroEL [K04077; EC 5.6.1.7]
  EKG83_40200: RNA degradosome polyphosphate kinase [K00937; EC 2.7.4.1]
  ppk2 (EKG83_31835): polyphosphate kinase 2 [K22468; EC 2.7.4.34]
